Organism: Helicobacter fennelliae MRY12-0050. Proteins placed by automatic annotation (unreviewed entries).

Sub-pathway: lipid IV(A) from (3R)-3-hydroxytetradecanoyl-[acyl-carrier-protein] and UDP-N-acetyl-alpha-D-glucosamine
Step 1 of 6: acyl-[acyl-carrier-protein]--UDP-N-acetylglucosamine O-acyltransferase (EC 2.3.1.129). Genes: lpxA (HFN_2090, T1DVE4)
  a (3R)-hydroxyacyl-[ACP] + UDP-N-acetyl-alpha-D-glucosamine = a UDP-3-O-[(3R)-3-hydroxyacyl]-N-acetyl-alpha-D-glucosamine + holo-[ACP] [RHEA:67812]
Step 2 of 6: UDP-3-O-acyl-N-acetylglucosamine deacetylase (EC 3.5.1.108). Genes: lpxC (HFN_1264, T1D1C8)
  a UDP-3-O-[(3R)-3-hydroxyacyl]-N-acetyl-alpha-D-glucosamine + H2O = a UDP-3-O-[(3R)-3-hydroxyacyl]-alpha-D-glucosamine + acetate [RHEA:67816]
Step 6 of 6: tetraacyldisaccharide 4'-kinase (EC 2.7.1.130). Genes: lpxK (HFN_0797, T1DWN1)
  a lipid A disaccharide + ATP = a lipid IVA + ADP + H(+) [RHEA:67840]

Pathway: lipid IV(A) biosynthesis (glycolipid biosynthesis) in Helicobacter fennelliae MRY12-0050.
